Organism: Aquilegia oxysepala
Source: MapMan bin assignment (PLAZA 5.0)

Genes assigned to this bin (7):
Aqoxy6G02801, Aqoxy2G00291, Aqoxy3G03088, Aqoxy3G00900, Aqoxy3G00901, Aqoxy5G02596, Aqoxy3G03089

MapMan bin: Phytohormone action > signalling peptides > CRP (cysteine-rich-peptide) category > GASA/GAST-peptide activity > GASA-precursor polypeptide
Identifier: 11.10.2.1.1
Parent bin: Phytohormone action > signalling peptides > CRP (cysteine-rich-peptide) category > GASA/GAST-peptide activity
